DTDP-L-rhamnose biosynthesis in Arcticibacter tournemirensis

Class: Carbohydrate biosynthesis. Proteins placed by automatic annotation (unreviewed entries).

Member: dTDP-4-dehydrorhamnose 3,5-epimerase (EC 5.1.3.13). Genes: rfbC (F1649_12895, A0A5M9H523), rfbC (F1649_12935, A0A5M9H5W4), rfbC (F1649_00870, A0A5M9HID5)
  dTDP-4-dehydro-6-deoxy-alpha-D-glucose = dTDP-4-dehydro-beta-L-rhamnose [RHEA:16969]
Member: dTDP-4-dehydrorhamnose reductase (EC 1.1.1.133). Genes: rfbD (F1649_14855, A0A5M9H386), F1649_14350 (A0A5M9H639), F1649_12550 (A0A5M9H7V9), rfbD (F1649_12900, A0A5M9H9V8)
  dTDP-beta-L-rhamnose + NADP(+) = dTDP-4-dehydro-beta-L-rhamnose + NADPH + H(+) [RHEA:21796]
